Nucleotide excision repair - Ascochyta rabiei
KEGG pathway arab03420
Organism: Ascochyta rabiei (Eukaryotes > Fungi > Ascomycetes > Dothideomycetes)
Projected from a reference pathway through KEGG orthologs, so not all of it need apply to this organism.
Class: Genetic Information Processing > Replication and repair

Nucleotide excision repair (NER) is a mechanism to recognize and repair bulky DNA damage caused by compounds, environmental carcinogens, and exposure to UV-light. In humans hereditary defects in the NER pathway are linked to at least three diseases: xeroderma pigmentosum (XP), Cockayne syndrome (CS), and trichothiodystrophy (TTD). The repair of damaged DNA involves at least 30 polypeptides within two different sub-pathways of NER known as transcription-coupled repair (TCR-NER) and global genome repair (GGR-NER). TCR refers to the expedited repair of lesions located in the actively transcribed strand of genes by RNA polymerase II (RNAP II). In GGR-NER the first step of damage recognition involves XPC-hHR23B complex together with XPE complex (in prokaryotes, uvrAB complex). The following steps of GGR-NER and TCR-NER are similar.

Genes
* EKO05_0004046: DNA helicase [K03657; EC 5.6.2.4]
* EKO05_0003090: Cullin-RING-type E3 NEDD8 transferase [K03868; EC 2.3.2.32]
* EKO05_0005276: uncharacterized protein [K10609]
* EKO05_0009133: uncharacterized protein [K10610]
* EKO05_0005603: uncharacterized protein [K10838]
* EKO05_0010891: uncharacterized protein [K10838]
* EKO05_0008632: UV excision repair protein rad23 [K10839]
* EKO05_0008445: uncharacterized protein [K10570]
* EKO05_0004854: DNA repair protein rhp26 [K10841]
* EKO05_0003707: DNA-directed RNA polymerase II subunit RPB1 [K03006; EC 2.7.7.6]
* EKO05_0003642: DNA-directed RNA polymerase II subunit RPB2 [K03010; EC 2.7.7.6]
* EKO05_0006219: RNA polymerase II subunit 3 [K03011]
* EKO05_0001900: RNA polymerase B [K03012]
* EKO05_0000313: DNA-directed RNA polymerases II 24 kDa polypeptide (RNA polymerase II subunit 5) [K03013]
* EKO05_0004189: subunit common to RNA polymerases I, II, and III [K03014]
* EKO05_0002350: DNA-directed RNA polymerase II subunit [K03015]
* EKO05_0009037: DNA-directed RNA polymerases I, II, and III subunit RPABC3 [K03016]
* EKO05_0011223: uncharacterized protein [K03017]
* EKO05_0004873: DNA-directed RNA Polymerase II subunit L, variant 2 [K03007]
* EKO05_0008207: [Pyruvate dehydrogenase (acetyl-transferring)] kinase [K02202; EC 2.7.11.22, 2.7.11.23]
* EKO05_0010845: TFIIH/NER complex subunit [K10842]
* EKO05_0002984: uncharacterized protein [K06634]
* EKO05_0009932: DNA helicase [K10843; EC 5.6.2.4]
* EKO05_0001015: DNA helicase [K10844; EC 5.6.2.3]
* EKO05_0005685: uncharacterized protein [K10845]
* EKO05_0005968: RNA polymerase II transcription factor B subunit 1 [K03141]
* EKO05_0008762: uncharacterized protein [K03142]
* EKO05_0001731: RNA polymerase II transcription factor B subunit 4 [K03143]
* EKO05_0004817: RNA polymerase II transcription factor B 52 kDa subunit [K03144]
* EKO05_0004123: DNA repair protein rad2 [K10846]
* EKO05_0003055: DNA repair protein rad14 [K10847]
* EKO05_0000568: Replication factor A protein 1 [K07466]
* EKO05_0001517: Replication factor A protein 2 [K10739]
* EKO05_0007608: uncharacterized protein [K10740]
* EKO05_0006645: DNA repair protein RAD16 [K10848; EC 3.1.-.-]
* EKO05_0001698: ssDNA endonuclease and repair protein rad10 [K10849]
* EKO05_0007659: DNA-directed DNA polymerase [K02327; EC 2.7.7.7]
* EKO05_0008031: DNA polymerase delta small subunit Cdc1 [K02328]
* EKO05_0009277: uncharacterized protein [K03505]
* EKO05_0009539: DNA-directed DNA polymerase [K02324; EC 2.7.7.7]
* EKO05_0000523: DNA-directed DNA polymerase [K02325; EC 2.7.7.7]
* EKO05_0001863: proliferating cell nuclear antigen [K04802]
* EKO05_0006182: DNA replication factor C complex subunit Rfc1 [K10754]
* EKO05_0001940: Subunit of heteropentameric Replication factor C (RF-C) [K10755]
* EKO05_0008604: replication factor C subunit 4 [K10755]
* EKO05_0002854: Subunit of heteropentameric Replication factor C (RF-C) [K10756]
* EKO05_0006307: Replication factor C (RF-C) subunit [K10756]
* EKO05_0001761: uncharacterized protein [K10747; EC 6.5.1.1, 6.5.1.6, 6.5.1.7]
